Pathway: Pantothenate and CoA biosynthesis - Gluconobacter sphaericus
KEGG pathway gsp00770
Organism: Gluconobacter sphaericus (Prokaryotes > Bacteria > Alphaproteobacteria > Gluconobacter)
Genes are placed on KEGG's reference pathway by orthology. The organism may not use every step.
Class: Metabolism > Metabolism of cofactors and vitamins

Coenzyme A biosynthesis, pantothenate => CoA (module M00120, complete in this genome):
(1) Pantothenate => D-4'-Phosphopantothenate. ATP + Pantothenate <=> ADP + D-4'-Phosphopantothenate (R03018, EC 2.7.1.33). Catalysed by type III pantothenate kinase: IGS75_00425.
(2) D-4'-Phosphopantothenate => (R)-4'-Phosphopantothenoyl-L-cysteine. CTP + D-4'-Phosphopantothenate + L-Cysteine <=> CMP + Diphosphate + (R)-4'-Phosphopantothenoyl-L-cysteine (R04231, EC 6.3.2.5). Catalysed by phosphopantothenoylcysteine decarboxylase / phosphopantothenate---cysteine ligase: coaBC (IGS75_13415).
(3) (R)-4'-Phosphopantothenoyl-L-cysteine => Pantetheine 4'-phosphate. (R)-4'-Phosphopantothenoyl-L-cysteine <=> Pantetheine 4'-phosphate + CO2 (R03269, EC 4.1.1.36). Catalysed by phosphopantothenoylcysteine decarboxylase / phosphopantothenate---cysteine ligase: coaBC.
(4) Pantetheine 4'-phosphate <=> Dephospho-CoA. ATP + Pantetheine 4'-phosphate <=> Diphosphate + Dephospho-CoA (R03035, EC 2.7.7.3). Catalysed by pantetheine-phosphate adenylyltransferase: coaD (IGS75_05765).
(5) Dephospho-CoA => CoA. ATP + Dephospho-CoA <=> ADP + CoA (R00130, EC 2.7.1.24). Catalysed by dephospho-CoA kinase: IGS75_11175.

Pantothenate biosynthesis, valine/L-aspartate => pantothenate (module M00119, partly present):
(1) L-Valine <=> 3-Methyl-2-oxobutanoic acid. L-Valine + 2-Oxoglutarate <=> 3-Methyl-2-oxobutanoic acid + L-Glutamate (R01214, EC 2.6.1.42). Catalysed by branched-chain amino acid aminotransferase: IGS75_02740, IGS75_10600.
(2) 3-Methyl-2-oxobutanoic acid => 2-Dehydropantoate. 5,10-Methylenetetrahydrofolate + 3-Methyl-2-oxobutanoic acid + H2O <=> Tetrahydrofolate + 2-Dehydropantoate (R01226, EC 2.1.2.11). Catalysed by 3-methyl-2-oxobutanoate hydroxymethyltransferase: panB (IGS75_08655).
(3) 2-Dehydropantoate <=> (R)-Pantoate. (R)-Pantoate + NADP+ <=> 2-Dehydropantoate + NADPH + H+ (R02472, EC 1.1.1.169). Catalysed by 2-dehydropantoate 2-reductase: IGS75_08650, IGS75_08930.
(4) New starting compound: L-Aspartate => beta-Alanine. Reaction R00489. No gene is listed for this step.
(5) (R)-Pantoate + beta-Alanine => Pantothenate. ATP + (R)-Pantoate + beta-Alanine <=> AMP + Diphosphate + Pantothenate (R02473, EC 6.3.2.1). Catalysed by pantoate--beta-alanine ligase: IGS75_09985.

Further reactions:
  Pantetheine 4'-phosphate <=> Dephospho-CoA. Dephospho-CoA + H2O <=> Pantetheine 4'-phosphate + AMP (R03036, EC 3.6.1.9). Catalysed by nucleoside triphosphate diphosphatase: mazG (IGS75_08410).
  CoA + Apo-[acyl-carrier protein] => Acyl-carrier protein + Adenosine 3',5'-bisphosphate. CoA + Apo-[acyl-carrier protein] <=> Adenosine 3',5'-bisphosphate + Acyl-carrier protein (R01625, EC 2.7.8.7). Catalysed by holo-[acyl-carrier protein] synthase: IGS75_10430.
  Pyruvate => (S)-2-Acetolactate. (S)-2-Acetolactate + CO2 <=> 2 Pyruvate (R00226, EC 2.2.1.6). Catalysed by acetolactate synthase I/II/III large subunit: ilvB (IGS75_06100); acetolactate synthase I/III small subunit: ilvN (IGS75_06105).
  (S)-2-Acetolactate => (R)-2,3-Dihydroxy-3-methylbutanoate. (R)-2,3-Dihydroxy-3-methylbutanoate + NADP+ <=> (S)-2-Acetolactate + NADPH + H+ (R04439, EC 1.1.1.86). Catalysed by ketol-acid reductoisomerase: ilvC (IGS75_06110).
  (R)-2,3-Dihydroxy-3-methylbutanoate => 3-Methyl-2-oxobutanoic acid. (R)-2,3-Dihydroxy-3-methylbutanoate <=> 3-Methyl-2-oxobutanoic acid + H2O (R04441, EC 4.2.1.9). Catalysed by dihydroxy-acid dehydratase: ilvD (IGS75_13380).
  5,6-Dihydrouracil => 3-Ureidopropionate. 5,6-Dihydrouracil + H2O <=> 3-Ureidopropionate (R02269, EC 3.5.2.2). Catalysed by dihydropyrimidinase: hydA (IGS75_08660).
  3-Ureidopropionate => beta-Alanine. 3-Ureidopropionate + H2O <=> beta-Alanine + CO2 + Ammonia (R00905, EC 3.5.1.6). Catalysed by beta-ureidopropionase / N-carbamoyl-L-amino-acid hydrolase: IGS75_07365.
  Pantetheine => Pantetheine 4'-phosphate. ATP + Pantetheine <=> ADP + Pantetheine 4'-phosphate (R02971, EC 2.7.1.33). Catalysed by type III pantothenate kinase: IGS75_00425.
  N-((R)-Pantothenoyl)-L-cysteine => (R)-4'-Phosphopantothenoyl-L-cysteine. ATP + N-((R)-Pantothenoyl)-L-cysteine <=> ADP + (R)-4'-Phosphopantothenoyl-L-cysteine (R04391, EC 2.7.1.33). Catalysed by type III pantothenate kinase: IGS75_00425.

Modules complete in this genome:
  Valine/isoleucine biosynthesis, pyruvate => valine / 2-oxobutanoate => isoleucine (M00019)
  Coenzyme A biosynthesis, pantothenate => CoA (M00120)
